MapMan bin: RNA biosynthesis > transcriptional regulation > transcription factor (TCP)
Species: Physcomitrium patens
Database: MapMan bin assignment (MapMan store resource 542)
Identifier: 15.5.19
Parent bin: RNA biosynthesis > transcriptional regulation

Genes assigned to this bin (6):
pp3c10_14310v3.1, pp3c10_20400v3.1, pp3c11_26670v3.1, pp3c3_24450v3.1, pp3c3_24660v3.1, pp3c3_24664v3.1
